S-adenosylmethioninamine biosynthesis in Myripristis murdjan

Class: Amine and polyamine biosynthesis. Proteins placed by automatic annotation (unreviewed entries).

Sub-pathway: S-adenosylmethioninamine from S-adenosyl-L-methionine
Step 1 of 1: adenosylmethionine decarboxylase (EC 4.1.1.50). Genes: amd1 (A0A667ZJ02)
  S-adenosyl-L-methionine + H(+) = S-adenosyl 3-(methylsulfanyl)propylamine + CO2 [RHEA:15981]
